N-acetylmuramate degradation in Desemzia incerta

Class: Amino-sugar metabolism. Proteins placed by automatic annotation (unreviewed entries).

Member: N-acetylmuramic acid 6-phosphate etherase (EC 4.2.1.126). Genes: murQ (SAMN04488506_0513, A0A1I5VEY1)
  N-acetyl-D-muramate 6-phosphate + H2O = N-acetyl-D-glucosamine 6-phosphate + (R)-lactate [RHEA:26410]
